One subsystem of EMBL GEMs Moraxella nonliquefaciens CCUG 348, a genome-scale metabolic model of Moraxella nonliquefaciens CCUG 348: 25 reactions and 8 genes.
The model file names no subsystems; reactions are grouped by the subsystem or pathway that their identifiers have in BiGG, VMH, KEGG or MetaCyc, so a group may be only a fragment of its pathway.

- H+ [cytosol] + 2 Chloride [periplasm] => 2 Chloride [cytosol] + H+ [periplasm]. Chloride transport out via proton antiport (2:1) (periplasm), no gene assigned.
- Cu2+ [periplasm] => Cu2+ [cytosol]. Copper transport in via permease (no H+), no gene assigned.
- H+ [periplasm] + 2-3-dihydroxybenzoylserine trimer-Fe-III [extracellular space] => H+ [cytosol] + 2-3-dihydroxybenzoylserine trimer-Fe-III [periplasm]. 23dhbsz3  Fe III import, no gene assigned.
- ATP [cytosol] + H2O [cytosol] + 2-3-dihydroxybenzoylserine trimer-Fe-III [periplasm] => ADP [cytosol] + H+ [cytosol] + Phosphate [cytosol] + 2-3-dihydroxybenzoylserine trimer-Fe-III [cytosol]. 23dhbsz3 Fe III transport via ABC system periplasm, no gene assigned.
- Reduced riboflavin + 2 2-3-dihydroxybenzoylserine trimer-Fe-III => 2 Fe2+ + 2 H+ + Riboflavin + 2 2-3-dihydroxybenzoylserine trimer in the cytosol. Fe3dhbzs3 Fe III reduction and offloading, no gene assigned.
- H2O + 2-3-dihydroxybenzoylserine trimer => 2,3-dihydroxybenzoylserine + 2-3-dihydroxybenzoylserine dimer in the cytosol. 23DHBS polymer hydrolase, no gene assigned.
- H2O + 2-3-dihydroxybenzoylserine dimer => 2 2,3-dihydroxybenzoylserine in the cytosol. 23DHBS polymer hydrolase, no gene assigned.
- ATP [cytosol] + H2O [cytosol] + Fe2+ [periplasm] => ADP [cytosol] + Fe2+ [cytosol] + H+ [cytosol] + Phosphate [cytosol]. Iron (II) transport via ABC system (periplasm), encoded by era [WP_067006327_1].
- ATP [cytosol] + H2O [cytosol] + Fe-enterobactin [periplasm] => ADP [cytosol] + Fe-enterobactin [cytosol] + H+ [cytosol] + Phosphate [cytosol]. Fe-enterobactin transport via ABC system (periplasm) (EC 3.6.3.34), no gene assigned.
- 2 Fe-enterobactin + Reduced riboflavin => 2 Enterochelin + 2 Fe2+ + 2 H+ + Riboflavin in the cytosol. Fe-enterobactin reduction (Fe(III)-unloading), no gene assigned.
- Enterochelin [periplasm] + H+ [periplasm] => H+ [cytosol] + Enterochelin [extracellular space]. Enterochelin transport (secretion periplasm), no gene assigned.
- Potassium [cytosol] + H+ [periplasm] => H+ [cytosol] + Potassium [periplasm]. Potassium transport out via proton antiport (periplasm), encoded by I6G26_RS10275 [WP_067007572_1].
- ATP [cytosol] + H2O [cytosol] + Mn2+ [periplasm] => ADP [cytosol] + H+ [cytosol] + Mn2+ [cytosol] + Phosphate [cytosol]. Manganese Mn2 transport via ABC system periplasm (EC 3.6.3.35), no gene assigned.
- ATP [cytosol] + H2O [cytosol] + Molybdate [periplasm] => ADP [cytosol] + H+ [cytosol] + Molybdate [cytosol] + Phosphate [cytosol]. Molybdate transport via ABC system (periplasm) (EC 3.6.3.29), encoded by modB [WP_003665320_1] and I6G26_RS06865 [WP_067009390_1] and modA [WP_067009393_1].
- Sodium [cytosol] + 2 H+ [periplasm] => 2 H+ [cytosol] + Sodium [periplasm]. Sodium proton antiporter (H:NA is 2) (periplasm), encoded by nhaA [WP_066892361_1].
- Sodium [cytosol] + H+ [periplasm] => H+ [cytosol] + Sodium [periplasm]. Sodium transport out via proton antiport (cytoplasm to periplasm), encoded by I6G26_RS07240 [WP_066887706_1].
- Ammonium [periplasm] <=> Ammonium [cytosol]. Ammonia reversible transport (periplasm), spontaneous (no gene).
- Nitric oxide [periplasm] <=> Nitric oxide [cytosol]. NO transport (diffusion), spontaneous (no gene).
- ATP [cytosol] + H2O [cytosol] + Salmochelin-S4-Fe-III [periplasm] => ADP [cytosol] + H+ [cytosol] + Phosphate [cytosol] + Salmochelin-S4-Fe-III [cytosol]. Salmochelin S4 Fe III transport via ABC system periplasm, no gene assigned.
- Reduced riboflavin + 2 Salmochelin-S4-Fe-III => 2 Fe2+ + 2 H+ + Riboflavin + 2 Salmochelin-S4 in the cytosol. Salmochelin S4 Fe III reduction Fe III unloading, no gene assigned.
- H+ [periplasm] + Salmochelin-S4 [periplasm] => H+ [cytosol] + Salmochelin-S4 [extracellular space]. Salmochelin S4 transport secretion periplasm, no gene assigned.
- ATP [cytosol] + H2O [cytosol] + Sulfate [periplasm] => ADP [cytosol] + H+ [cytosol] + Phosphate [cytosol] + Sulfate [cytosol]. Sulfate transport via ABC system (periplasm) (EC 3.6.3.25), encoded by modB [WP_003665320_1] and I6G26_RS06865 [WP_067009390_1] and modA [WP_067009393_1].
- Zinc [periplasm] => Zinc [cytosol]. Zinc transport in via permease (no H+), no gene assigned.
- H+ [periplasm] + Nitrite [periplasm] <=> H+ [cytosol] + Nitrite [cytosol]. Nitrite transport in via proton symport, reversible (periplasm), no gene assigned.
- Nitrite [cytosol] + Nitrate [periplasm] => Nitrate [cytosol] + Nitrite [periplasm]. Nitrate transport in via nitrite antiport (periplasm), encoded by I6G26_RS07795 [WP_066887902_1].

Subsystem: Inorganic Ion Transport and Metabolism